Pathway: One carbon pool by folate - Empedobacter brevis
KEGG pathway ebv00670
Organism: Empedobacter brevis (Prokaryotes > Bacteria > Bacteroidota > Empedobacter)
Projected from a reference pathway through KEGG orthologs, so not all of it need apply to this organism.
Class: Metabolism > Metabolism of cofactors and vitamins

Methionine degradation (module M00035, complete in this genome):
1. L-Methionine => S-Adenosyl-L-methionine. Orthophosphate + Diphosphate + S-Adenosyl-L-methionine <=> ATP + L-Methionine + H2O (R00177, EC 2.5.1.6). Catalysed by S-adenosylmethionine synthetase: F0358_11575.
2. S-Adenosyl-L-methionine => S-Adenosyl-L-homocysteine. S-Adenosyl-L-methionine + DNA cytosine <=> S-Adenosyl-L-homocysteine + 5-Methylcytosine in DNA (R04858, EC 2.1.1.37). Catalysed by DNA (cytosine-5)-methyltransferase 1: F0358_13175.
3. S-Adenosyl-L-homocysteine => L-Homocysteine. S-Adenosyl-L-homocysteine + H2O <=> Adenosine + L-Homocysteine (R00192, EC 3.13.2.1). Catalysed by adenosylhomocysteinase: F0358_02765.
4. L-Serine + L-Homocysteine => L-Cystathionine. L-Serine + L-Homocysteine <=> L-Cystathionine + H2O (R01290, EC 4.2.1.22). Catalysed by cystathionine beta-synthase: F0358_00585, F0358_08915.

C1-unit interconversion, prokaryotes (module M00140, partly present):
1. Tetrahydrofolate <=> 5,10-Methylenetetrahydrofolate. 5,10-Methylenetetrahydrofolate + Glycine + H2O <=> Tetrahydrofolate + L-Serine (R00945, EC 2.1.2.1). Catalysed by glycine hydroxymethyltransferase: F0358_06730.
2. 5,10-Methylenetetrahydrofolate <=> 5,10-Methenyltetrahydrofolate. 5,10-Methylenetetrahydrofolate + NADP+ <=> 5,10-Methenyltetrahydrofolate + NADPH (R01220, EC 1.5.1.5). Catalysed by methylenetetrahydrofolate dehydrogenase (NADP+) / methenyltetrahydrofolate cyclohydrolase: F0358_03985.
3. 5,10-Methenyltetrahydrofolate <=> 10-Formyltetrahydrofolate. 5,10-Methenyltetrahydrofolate + H2O <=> 10-Formyltetrahydrofolate + H+ (R01655, EC 3.5.4.9). Catalysed by methylenetetrahydrofolate dehydrogenase (NADP+) / methenyltetrahydrofolate cyclohydrolase: F0358_03985.
4. 10-Formyltetrahydrofolate <=> Tetrahydrofolate. Reaction R00943. No gene is listed for this step.

Further reactions:
5-Methyltetrahydrofolate <=> Tetrahydrofolate. 5-Methyltetrahydrofolate + L-Homocysteine <=> Tetrahydrofolate + L-Methionine (R00946, EC 2.1.1.13). Catalysed by 5-methyltetrahydrofolate--homocysteine methyltransferase: F0358_13865, metH (F0358_13870).
Tetrahydrofolate <=> 5,10-Methylenetetrahydrofolate. [Protein]-S8-aminomethyldihydrolipoyllysine + Tetrahydrofolate <=> Dihydrolipoylprotein + 5,10-Methylenetetrahydrofolate + Ammonia (R04125, EC 2.1.2.10). Catalysed by glycine cleavage system T protein (aminomethyltransferase): gcvT (F0358_08075).
5,10-Methylenetetrahydrofolate <=> Dihydrofolate. dUMP + 5,10-Methylenetetrahydrofolate <=> Dihydrofolate + dTMP (R02101, EC 2.1.1.45). Catalysed by thymidylate synthase: F0358_07130.
Dihydrofolate <=> Tetrahydrofolate. Tetrahydrofolate + NAD+ <=> Dihydrofolate + NADH + H+ (R00936, EC 1.5.1.3). Catalysed by dihydrofolate reductase: F0358_07110.
Dihydrofolate <=> Tetrahydrofolate. Tetrahydrofolate + NADP+ <=> Dihydrofolate + NADPH + H+ (R00939, EC 1.5.1.3). Catalysed by dihydrofolate reductase: F0358_07110.
5,10-Methylenetetrahydrofolate => 5-Methyltetrahydrofolate. 5-Methyltetrahydrofolate + NAD+ <=> 5,10-Methylenetetrahydrofolate + NADH + H+ (R07168, EC 1.5.1.54). Catalysed by methylenetetrahydrofolate reductase (NADH): metF (F0358_13875).
5,10-Methenyltetrahydrofolate => Folinic acid. Folinic acid <=> 5,10-Methenyltetrahydrofolate + H2O (R02300, EC 2.1.2.10). Catalysed by glycine cleavage system T protein (aminomethyltransferase): gcvT.
Folinic acid => 5,10-Methenyltetrahydrofolate. ATP + Folinic acid + H+ <=> ADP + Orthophosphate + 5,10-Methenyltetrahydrofolate (R02301, EC 6.3.3.2). Catalysed by 5-formyltetrahydrofolate cyclo-ligase: F0358_04050.
5,10-Methenyltetrahydrofolate => Tetrahydrofolate. 5'-Phosphoribosylglycinamide + 5,10-Methenyltetrahydrofolate + H2O <=> 5'-Phosphoribosyl-N-formylglycinamide + Tetrahydrofolate (R04326, EC 2.1.2.2). Catalysed by phosphoribosylglycinamide formyltransferase 1: purN (F0358_09260), F0358_16195.
10-Formyltetrahydrofolate <=> Tetrahydrofolate. 10-Formyltetrahydrofolate + 5'-Phosphoribosylglycinamide <=> Tetrahydrofolate + 5'-Phosphoribosyl-N-formylglycinamide (R04325, EC 2.1.2.2). Catalysed by phosphoribosylglycinamide formyltransferase 1: purN, F0358_16195.
10-Formyltetrahydrofolate <=> Tetrahydrofolate. 10-Formyltetrahydrofolate + 1-(5'-Phosphoribosyl)-5-amino-4-imidazolecarboxamide <=> Tetrahydrofolate + 1-(5'-Phosphoribosyl)-5-formamido-4-imidazolecarboxamide (R04560, EC 2.1.2.3). Catalysed by phosphoribosylaminoimidazolecarboxamide formyltransferase / IMP cyclohydrolase: purH (F0358_09265).
Folate => Tetrahydrofolate. Tetrahydrofolate + 2 NAD+ <=> Folate + 2 NADH + 2 H+ (R00937, EC 1.5.1.3). Catalysed by dihydrofolate reductase: F0358_07110.
Folate => Tetrahydrofolate. Tetrahydrofolate + 2 NADP+ <=> Folate + 2 NADPH + 2 H+ (R00940, EC 1.5.1.3). Catalysed by dihydrofolate reductase: F0358_07110.
Folate <=> Dihydrofolate. Dihydrofolate + NAD+ <=> Folate + NADH + H+ (R02235, EC 1.5.1.3). Catalysed by dihydrofolate reductase: F0358_07110.
Folate <=> Dihydrofolate. Dihydrofolate + NADP+ <=> Folate + NADPH + H+ (R02236, EC 1.5.1.3). Catalysed by dihydrofolate reductase: F0358_07110.

Other genes on the map:
gcvP (F0358_01015): aminomethyl-transferring glycine dehydrogenase [K00281; EC 1.4.4.2]
lpdA (F0358_11940): dihydrolipoyl dehydrogenase [K00382; EC 1.8.1.4]
lpdA (F0358_14350): dihydrolipoyl dehydrogenase [K00382; EC 1.8.1.4]
gcvH (F0358_06505): glycine cleavage system protein GcvH [K02437]

Modules complete in this genome:
Methionine degradation (M00035)
Glycine cleavage system (M00621)
